MapMan bin: Vesicle trafficking > ER export trafficking > Coat protein II (COPII) coatomer machinery > coat protein recruiting
Species: Oropetium thomaeum
Database: MapMan bin assignment (PLAZA 5.0)
Identifier: 22.1.1.2
Parent bin: Vesicle trafficking > ER export trafficking > Coat protein II (COPII) coatomer machinery
Child terms with annotated genes: Vesicle trafficking > ER export trafficking > Coat protein II (COPII) coatomer machinery > coat protein recruiting > small GTPase (Sar1) (4); Vesicle trafficking > ER export trafficking > Coat protein II (COPII) coatomer machinery > coat protein recruiting > Sar1-GTPase-regulating protein (Sec16) (2)

Vesicle trafficking > ER export trafficking > Coat protein II (COPII) coatomer machinery > coat protein recruiting > small GTPase (Sar1) (4):
Ot_Chr3_g09740, Ot_Chr3_g22843, Ot_Chr7_g13276, Ot_Chr7_g13277

Vesicle trafficking > ER export trafficking > Coat protein II (COPII) coatomer machinery > coat protein recruiting > Sar1-GTPase-regulating protein (Sec16) (2):
Ot_Chr10_g16868, Ot_Chr1_g25718
